# Cell cycle organisation > DNA replication > elongation > single-stranded-DNA binding RPA complex > component RPA2

Organism: Lolium perenne
Source: MapMan bin assignment (PLAZA 5.0)

Genes assigned to this bin (7):
V3.Lp_chr2_0G3010 V3.Lp_chr2_0G7296 V3.Lp_chr5_0G18386 V3.Lp_chr6_0G11230 V3.Lp_chr6_0G12178 V3.Lp_chr6_0G12186 V3.Lp_chr7_0.1G10900

Identifier: 13.2.3.5.2
Parent bin: Cell cycle organisation > DNA replication > elongation > single-stranded-DNA binding RPA complex
